# Autophagy - other - Schizophyllum commune
KEGG pathway scm04136
Organism: Schizophyllum commune (Eukaryotes > Fungi > Basidiomycetes > Agaricomycetes)
The steps and any description are KEGG's general ones. This genome's genes are matched to them by orthology.
Class: Cellular Processes > Transport and catabolism

Interactions and regulation (reference wiring, genes placed by orthology):
* SCHCODRAFT_02486090 binds SCHCODRAFT_02612125.
* SCHCODRAFT_02612125 binds SCHCODRAFT_02031410/SCHCODRAFT_02619457.
* The complex of SCHCODRAFT_02486090 + SCHCODRAFT_02612125 + SCHCODRAFT_02031410/SCHCODRAFT_02619457 inhibits the complex of SCHCODRAFT_02627590/SCHCODRAFT_02641378 + SCHCODRAFT_02641084 + SCHCODRAFT_02641161 by phosphorylation.
* SCHCODRAFT_02543025 inhibits the complex of SCHCODRAFT_02627590/SCHCODRAFT_02641378 + SCHCODRAFT_02641084 + SCHCODRAFT_02641161 by dephosphorylation.
* SCHCODRAFT_02641084 binds SCHCODRAFT_02641161.
* SCHCODRAFT_02625566 activates 1-Phosphatidyl-D-myo-inositol by phosphorylation.
* SCHCODRAFT_02622648 activates SCHCODRAFT_02641672.
* SCHCODRAFT_02635736 binds SCHCODRAFT_02641672.
* The complex of SCHCODRAFT_02641672 + SCHCODRAFT_02635736 indirectly activates SCHCODRAFT_02606723.
* The complex of SCHCODRAFT_02641672 + SCHCODRAFT_02635736 activates SCHCODRAFT_02633956.
* SCHCODRAFT_02633956 activates SCHCODRAFT_02606723.
* SCHCODRAFT_02281713 activates SCHCODRAFT_02606723.
* SCHCODRAFT_02281713 inhibits the complex of SCHCODRAFT_02606723 + Phosphatidylethanolamine.
* SCHCODRAFT_02635282 activates SCHCODRAFT_02641672 and SCHCODRAFT_02606723.

Genes:
* SCHCODRAFT_02486090 (SCHCO_02486090): uncharacterized protein [K07204]
* SCHCODRAFT_02612125 (SCHCO_02612125): FAT-domain-containing protein [K07203; EC 2.7.11.1]
* SCHCODRAFT_02031410 (SCHCO_02031410): WD40 repeat-like protein [K08266]
* SCHCODRAFT_02619457 (SCHCO_02619457): WD40 repeat-like protein [K08266]
* SCHCODRAFT_02627590 (SCHCO_02627590): kinase-like protein [K08269; EC 2.7.11.1]
* SCHCODRAFT_02641378 (SCHCO_02641378): kinase-like protein [K08269; EC 2.7.11.1]
* SCHCODRAFT_02641161 (SCHCO_02641161): DUF1649-domain-containing protein [K19730]
* SCHCODRAFT_02641084 (SCHCO_02641084): uncharacterized protein [K08330]
* SCHCODRAFT_02543025 (SCHCO_02543025): protein phosphatase 2A [K04382; EC 3.1.3.16]
* SCHCODRAFT_02483354 (SCHCO_02483354): uncharacterized protein [K17906]
* SCHCODRAFT_078716 (SCHCO_078716): WD40 repeat-like protein [K17908]
* SCHCODRAFT_02632130 (SCHCO_02632130): APG6-domain-containing protein [K08334]
* SCHCODRAFT_02625566 (SCHCO_02625566): phosphatidylinositol 3-kinase [K00914; EC 2.7.1.137]
* SCHCODRAFT_02544151 (SCHCO_02544151): ARM repeat-containing protein [K08333; EC 2.7.11.1]
* SCHCODRAFT_02641672 (SCHCO_02641672): APG12-domain-containing protein [K08336]
* SCHCODRAFT_02635736 (SCHCO_02635736): uncharacterized protein [K08339]
* SCHCODRAFT_02635282 (SCHCO_02635282): E1-like protein-activating [K08337]
* SCHCODRAFT_02622648 (SCHCO_02622648): uncharacterized protein [K17888]
* SCHCODRAFT_02633956 (SCHCO_02633956): uncharacterized protein [K08343]
* SCHCODRAFT_02606723 (SCHCO_02606723): light chain 3 [K08341]
* SCHCODRAFT_02281713 (SCHCO_02281713): uncharacterized protein [K08342; EC 3.4.22.-]
